Aliivibrio_sp__A21_bc65__testmultiplegenomes_RAST_fbamodel_SEED_model (TheMEMOLab/SalmonMicrobialGenomeAtlas_SMGA): Propanoate metabolism
Organism: Aliivibrio sp.
6 reactions and 7 genes.
The model file names no subsystems; reactions are grouped by the subsystem or pathway that their identifiers have in BiGG, VMH, KEGG or MetaCyc, so a group may be only a fragment of its pathway.

1. propanoyl CoA formate C propanoyltransferase (rxn04794_c0), EC 2.3.1.-, 2.3.1.54
   CoA + 2-Oxobutyrate <-> Formate + Propionyl-CoA  (cytosol_0)
   Genes: Aliivibrio_sp._A21_bc65__testmultiplegenomes.RAST.CDS.461

2. propanoyl CoA phosphate propanoyltransferase (rxn00670_c0), EC 2.3.1.-, 2.3.1.222, 2.3.1.8
   Phosphate + Propionyl-CoA <-> CoA + Propionyl phosphate  (cytosol_0)
   Genes: Aliivibrio_sp._A21_bc65__testmultiplegenomes.RAST.CDS.1316

3. glycerone phosphate phosphate lyase methylglyoxal forming (rxn00748_c0), EC 4.2.3.3
   Glycerone-phosphate -> Phosphate + 2-Oxopropanal  (cytosol_0)
   Genes: Aliivibrio_sp._A21_bc65__testmultiplegenomes.RAST.CDS.429

4. Propionyladenylate CoA propionyltransferase (rxn00675_c0), EC 6.2.1.1, 6.2.1.17
   CoA + Propionyladenylate -> AMP + H+ + Propionyl-CoA  (cytosol_0)
   Genes: Aliivibrio_sp._A21_bc65__testmultiplegenomes.RAST.CDS.2433

5. (2S,3R)-3-Hydroxybutane-1,2,3-tricarboxylate hydro-lyase (rxn03061_c0), EC 4.2.1.99
   Methylisocitrate <-> H2O + cis-2-Methylaconitate  (cytosol_0)
   Genes: Aliivibrio_sp._A21_bc65__testmultiplegenomes.RAST.CDS.2648

6. Propane-1,3-diol:NAD+ 1-oxidoreductase (rxn01710_c0), EC 1.1.1.1, 1.1.1.202
   NADH + H+ + Propanal <-> NAD + Optal  (cytosol_0)
   Genes: Aliivibrio_sp._A21_bc65__testmultiplegenomes.RAST.CDS.949 or Aliivibrio_sp._A21_bc65__testmultiplegenomes.RAST.CDS.1228

Genes: Aliivibrio_sp._A21_bc65__testmultiplegenomes.RAST.CDS.461, Aliivibrio_sp._A21_bc65__testmultiplegenomes.RAST.CDS.429, Aliivibrio_sp._A21_bc65__testmultiplegenomes.RAST.CDS.1316, Aliivibrio_sp._A21_bc65__testmultiplegenomes.RAST.CDS.2433, Aliivibrio_sp._A21_bc65__testmultiplegenomes.RAST.CDS.2648, Aliivibrio_sp._A21_bc65__testmultiplegenomes.RAST.CDS.949, Aliivibrio_sp._A21_bc65__testmultiplegenomes.RAST.CDS.1228